EMBL GEMs Lactococcus piscium MKFS47: Oxidative Phosphorylation
Organism: Lactococcus piscium MKFS47
9 reactions and 6 genes.
The model file names no subsystems; reactions are grouped by the subsystem or pathway that their identifiers have in BiGG, VMH, KEGG or MetaCyc, so a group may be only a fragment of its pathway.

1. Calcium transport via ABC system, EC 3.6.3.8
   ATP [cytosol] + H2O [cytosol] + Calcium [extracellular space] -> ADP [cytosol] + Calcium [cytosol] + H+ [cytosol] + Phosphate [cytosol]
   Genes: WP_047914656.1

2. Glycerol-3-phosphate dehydrogenase (ubiquinone-8)
   Glycerol 3-phosphate + Ubiquinone-8 -> Dihydroxyacetone phosphate + Ubiquinol-8  (cytosol)
   Genes: WP_082095410.1

3. Glycerol-3-phosphate dehydrogenase (menaquinone-8)
   Glycerol 3-phosphate + Menaquinone 8 -> Dihydroxyacetone phosphate + Menaquinol 8  (cytosol)
   Genes: WP_082095410.1

4. Succinate dehyrdogenase
   FADH2 + Ubiquinone-8 -> FAD + Ubiquinol-8  (cytosol)

5. Thioredoxin reductase (NADPH), EC 1.8.1.9
   H+ + NADPH + Oxidized thioredoxin -> NADP+ + Reduced thioredoxin  (cytosol)
   Genes: WP_047915468.1 or WP_047915631.1 or WP_047915839.1 or WP_047915845.1

6. Dimethyl sulfoxide reductase (Demethylmenaquinol 8)
   2-Demethylmenaquinol 8 [cytosol] + Dimethyl sulfoxide [extracellular space] -> 2-Demethylmenaquinone 8 [cytosol] + Dimethyl sulfide [extracellular space] + H2O [extracellular space]

7. Glycerol-3-phosphate dehydrogenase (demethylmenaquinone-8), EC 1.1.99.5
   2-Demethylmenaquinone 8 + Glycerol 3-phosphate -> 2-Demethylmenaquinol 8 + Dihydroxyacetone phosphate  (cytosol)
   Genes: WP_082095410.1

8. Tetrathionate Dehydrogenase Demethylmenaquinol 8 periplasm
   2-Demethylmenaquinol 8 [cytosol] + Tetrathionate [periplasm] -> 2-Demethylmenaquinone 8 [cytosol] + 2 H+ [periplasm] + 2 Thiosulfate [periplasm]

9. Thiosulfate Dehydrogenase ubiquinone 8  periplasm
   Ubiquinol-8 [cytosol] + 2 H+ [periplasm] + Thiosulfate [periplasm] -> 2 H+ [cytosol] + Ubiquinone-8 [cytosol] + Hydrogen sulfide [periplasm] + Sulfite [periplasm]